Organism: Amazona guildingii. Proteins placed by automatic annotation (unreviewed entries).

Member: sulfite oxidase (EC 1.8.3.1). Genes: Suox (AMAGUI_R15009, A0A7L0MDE5)
  sulfite + O2 + H2O = sulfate + H2O2 [RHEA:24600]

Pathway: sulfur metabolism (energy metabolism) in Amazona guildingii.
